# Phytohormone action > signalling peptides > CRP (cysteine-rich-peptide) category > RALF/RALFL-peptide activity > receptor CrRLK1L chaperone (LLG)

Organism: Actinidia chinensis
Source: MapMan bin assignment (PLAZA 5.0)

Genes assigned to this bin (5):
- Actinidia03672
- Actinidia11038
- Actinidia30355
- Actinidia30474
- Actinidia39314

Identifier: 11.10.2.4.3
Parent bin: Phytohormone action > signalling peptides > CRP (cysteine-rich-peptide) category > RALF/RALFL-peptide activity
